Pathway: One carbon pool by folate - Mycolicibacterium gadium
KEGG pathway mgad00670
Organism: Mycolicibacterium gadium (Prokaryotes > Bacteria > Actinomycetota > Mycolicibacterium)
The steps and any description are KEGG's general ones. This genome's genes are matched to them by orthology.
Class: Metabolism > Metabolism of cofactors and vitamins

C1-unit interconversion, prokaryotes (module M00140, partly present)
(1) Tetrahydrofolate <=> 5,10-Methylenetetrahydrofolate. 5,10-Methylenetetrahydrofolate + Glycine + H2O <=> Tetrahydrofolate + L-Serine (R00945, EC 2.1.2.1). Catalysed by glycine hydroxymethyltransferase: glyA (MGAD_29730).
(2) 5,10-Methylenetetrahydrofolate <=> 5,10-Methenyltetrahydrofolate. 5,10-Methylenetetrahydrofolate + NADP+ <=> 5,10-Methenyltetrahydrofolate + NADPH (R01220, EC 1.5.1.5). Catalysed by methylenetetrahydrofolate dehydrogenase (NADP+) / methenyltetrahydrofolate cyclohydrolase: folD (MGAD_26210).
(3) 5,10-Methenyltetrahydrofolate <=> 10-Formyltetrahydrofolate. 5,10-Methenyltetrahydrofolate + H2O <=> 10-Formyltetrahydrofolate + H+ (R01655, EC 3.5.4.9). Catalysed by methylenetetrahydrofolate dehydrogenase (NADP+) / methenyltetrahydrofolate cyclohydrolase: folD.
(4) 10-Formyltetrahydrofolate <=> Tetrahydrofolate. Reaction R00943. No gene is listed for this step.

Further reactions
5-Methyltetrahydrofolate <=> Tetrahydrofolate. 5-Methyltetrahydrofolate + L-Homocysteine <=> Tetrahydrofolate + L-Methionine (R00946, EC 2.1.1.13). Catalysed by 5-methyltetrahydrofolate--homocysteine methyltransferase: MGAD_10660.
Tetrahydrofolate <=> 5,10-Methylenetetrahydrofolate. [Protein]-S8-aminomethyldihydrolipoyllysine + Tetrahydrofolate <=> Dihydrolipoylprotein + 5,10-Methylenetetrahydrofolate + Ammonia (R04125, EC 2.1.2.10). Catalysed by glycine cleavage system T protein (aminomethyltransferase): gcvT (MGAD_04230).
5,10-Methylenetetrahydrofolate <=> Dihydrofolate. dUMP + 5,10-Methylenetetrahydrofolate <=> Dihydrofolate + dTMP (R02101, EC 2.1.1.45). Catalysed by thymidylate synthase: thyA (MGAD_15750).
Dihydrofolate <=> Tetrahydrofolate. Tetrahydrofolate + NAD+ <=> Dihydrofolate + NADH + H+ (R00936, EC 1.5.1.3). Catalysed by dihydrofolate reductase: folA (MGAD_15740).
Dihydrofolate <=> Tetrahydrofolate. Tetrahydrofolate + NADP+ <=> Dihydrofolate + NADPH + H+ (R00939, EC 1.5.1.3). Catalysed by dihydrofolate reductase: folA.
5,10-Methylenetetrahydrofolate <=> Tetrahydrofolate. 5,10-Methylenetetrahydrofolate + dUMP + NADPH + H+ <=> Tetrahydrofolate + dTMP + NADP+ (R06613, EC 2.1.1.148). Catalysed by thymidylate synthase (FAD): thyX (MGAD_15690).
5,10-Methenyltetrahydrofolate => Folinic acid. Folinic acid <=> 5,10-Methenyltetrahydrofolate + H2O (R02300, EC 2.1.2.10). Catalysed by glycine cleavage system T protein (aminomethyltransferase): gcvT.
Folinic acid => 5,10-Methenyltetrahydrofolate. ATP + Folinic acid + H+ <=> ADP + Orthophosphate + 5,10-Methenyltetrahydrofolate (R02301, EC 6.3.3.2). Catalysed by 5-formyltetrahydrofolate cyclo-ligase: MGAD_32580.
5,10-Methenyltetrahydrofolate => Tetrahydrofolate. 5'-Phosphoribosylglycinamide + 5,10-Methenyltetrahydrofolate + H2O <=> 5'-Phosphoribosyl-N-formylglycinamide + Tetrahydrofolate (R04326, EC 2.1.2.2). Catalysed by phosphoribosylglycinamide formyltransferase 1: purN (MGAD_32860).
10-Formyltetrahydrofolate => Tetrahydrofolate. L-Methionyl-tRNA + 10-Formyltetrahydrofolate <=> Tetrahydrofolate + N-Formylmethionyl-tRNA (R03940, EC 2.1.2.9). Catalysed by methionyl-tRNA formyltransferase: fmt (MGAD_12430).
10-Formyltetrahydrofolate <=> Tetrahydrofolate. 10-Formyltetrahydrofolate + 5'-Phosphoribosylglycinamide <=> Tetrahydrofolate + 5'-Phosphoribosyl-N-formylglycinamide (R04325, EC 2.1.2.2). Catalysed by phosphoribosylglycinamide formyltransferase 1: purN.
10-Formyltetrahydrofolate <=> Tetrahydrofolate. 10-Formyltetrahydrofolate + 1-(5'-Phosphoribosyl)-5-amino-4-imidazolecarboxamide <=> Tetrahydrofolate + 1-(5'-Phosphoribosyl)-5-formamido-4-imidazolecarboxamide (R04560, EC 2.1.2.3). Catalysed by phosphoribosylaminoimidazolecarboxamide formyltransferase / IMP cyclohydrolase: purH (MGAD_32850).
Folate => Tetrahydrofolate. Tetrahydrofolate + 2 NAD+ <=> Folate + 2 NADH + 2 H+ (R00937, EC 1.5.1.3). Catalysed by dihydrofolate reductase: folA.
Folate => Tetrahydrofolate. Tetrahydrofolate + 2 NADP+ <=> Folate + 2 NADPH + 2 H+ (R00940, EC 1.5.1.3). Catalysed by dihydrofolate reductase: folA.
Folate <=> Dihydrofolate. Dihydrofolate + NAD+ <=> Folate + NADH + H+ (R02235, EC 1.5.1.3). Catalysed by dihydrofolate reductase: folA.
Folate <=> Dihydrofolate. Dihydrofolate + NADP+ <=> Folate + NADPH + H+ (R02236, EC 1.5.1.3). Catalysed by dihydrofolate reductase: folA.

Modules complete in this genome
Tetrahydrofolate biosynthesis, GTP => THF (M00126)
Methionine degradation (M00035)
Cysteine biosynthesis, homocysteine + serine => cysteine (M00338)
Betaine biosynthesis, choline => betaine (M00555)
Glycine cleavage system (M00621)
